L-methionine biosynthesis via de novo pathway in Planktothrix serta PCC 8927

Class: Amino-acid biosynthesis. Proteins placed by automatic annotation (unreviewed entries).

Sub-pathway: L-homoserine from L-aspartate
Step 1 of 3: aspartate kinase (EC 2.7.2.4). Genes: PL8927_780140 (A0A7Z9BWD1)
  L-aspartate + ATP = 4-phospho-L-aspartate + ADP [RHEA:23776]
Step 2 of 3: aspartate-semialdehyde dehydrogenase (EC 1.2.1.11). Genes: asd (PL8927_220092, A0A7Z9DWW4)
  L-aspartate 4-semialdehyde + phosphate + NADP(+) = 4-phospho-L-aspartate + NADPH + H(+) [RHEA:24284]
Step 3 of 3: homoserine dehydrogenase (EC 1.1.1.3). Genes: hom (PL8927_850023, A0A7Z9E4M6)
  L-homoserine + NADP(+) = L-aspartate 4-semialdehyde + NADPH + H(+) [RHEA:15761]

Sub-pathway: L-methionine from L-homocysteine (MetH route)
Step 1 of 1: methionine synthase (EC 2.1.1.13). Genes: metH (PL8927_690145, A0A7Z9BT19)
  (6S)-5-methyl-5,6,7,8-tetrahydrofolate + L-homocysteine = (6S)-5,6,7,8-tetrahydrofolate + L-methionine [RHEA:11172]
